EMBL GEMs Tepidanaerobacter acetatoxydans Re1: Glycine, serine, alanine, and threonine metabolism
Organism: Tepidanaerobacter acetatoxydans Re1
3 reactions and 4 genes.
The model file names no subsystems; reactions are grouped by the subsystem or pathway that their identifiers have in BiGG, VMH, KEGG or MetaCyc, so a group may be only a fragment of its pathway.

1. HSDx, EC 1.1.1.3
   L-Homoserine + Nicotinamide adenine dinucleotide ⇌ L-Aspartate 4-semialdehyde + H+ + Nicotinamide adenine dinucleotide - reduced  (cytosol)
   Genes: WP_013778060.1 or WP_013778557.1

2. L-allo-Threonine Aldolase, EC 4.1.2.5
   L-Allo-threonine → Acetaldehyde + Glycine  (cytosol)
   Genes: WP_013778623.1 or WP_013779154.1

3. Threonine aldolase, EC 4.1.2.5
   L-Threonine → Acetaldehyde + Glycine  (cytosol)
   Genes: WP_013778623.1 or WP_013779154.1

Genes: WP_013778060.1, WP_013778557.1, WP_013778623.1, WP_013779154.1